Organism: Triticum aestivum
Source: MapMan bin assignment (PLAZA 5.0)

Polynucleotide phosphorylase (6):
LOC123052790 LOC123144840 LOC123137482 LOC123044832 LOC123188625 LOC123127761

Exoribonuclease (3):
LOC123180145, LOC123106979, LOC123188435

Endoribonuclease (3):
- LOC123154389 (ribonuclease E/G-like protein, chloroplastic)
- LOC123160510 (ribonuclease E/G-like protein, chloroplastic)
- LOC123165327 (ribonuclease E/G-like protein, chloroplastic)

Exo-/endoribonuclease (3):
- LOC123127439 (ribonuclease J)
- LOC123137233 (ribonuclease J)
- LOC123144543 (ribonuclease J)

Endoribonuclease (6):
- LOC123110281 (chloroplast stem-loop binding protein of 41 kDa b, chloroplastic)
- LOC123119323 (chloroplast stem-loop binding protein of 41 kDa b, chloroplastic)
- LOC123102148 (chloroplast stem-loop binding protein of 41 kDa b, chloroplastic)
- LOC123135495 (chloroplast stem-loop binding protein of 41 kDa a, chloroplastic)
- LOC123131677 (chloroplast stem-loop binding protein of 41 kDa a, chloroplastic)
- LOC123143070 (chloroplast stem-loop binding protein of 41 kDa a, chloroplastic)

Endoribonuclease (6):
LOC123086594, LOC123091438, LOC123096415, LOC123102952, LOC123111110, LOC123120100

Endoribonuclease (3):
LOC123060343 LOC123077399 LOC123068872

Endoribonuclease (7):
LOC123061964, TraesCS3A03G0357400, LOC123079075, LOC123046966, LOC123190638, LOC123070661, LOC123054796

MapMan bin: RNA processing > organelle machinery > ribonuclease activities
Identifier: 16.11.1
Parent bin: RNA processing > organelle machinery
Child terms with annotated genes: RNA processing > organelle machinery > ribonuclease activities > polynucleotide phosphorylase (PNP) (6); RNA processing > organelle machinery > ribonuclease activities > exoribonuclease (RNase R) (3); RNA processing > organelle machinery > ribonuclease activities > endoribonuclease (RNase E) (3); RNA processing > organelle machinery > ribonuclease activities > exo-/endoribonuclease (RNase J) (3); RNA processing > organelle machinery > ribonuclease activities > endoribonuclease (CSP41) (6); RNA processing > organelle machinery > ribonuclease activities > endoribonuclease (MNU) (6); RNA processing > organelle machinery > ribonuclease activities > endoribonuclease (RNC3/4) (3); RNA processing > organelle machinery > ribonuclease activities > endoribonuclease (YbeY) (7)
